Organism: Psychrobacillus glaciei PB01, genome GCF_008973485.1 (Bacilli); 1 of 6 orthologous groups of one pathway present.

- RnfB, Na+-translocating ferredoxin:NAD+ oxidoreductase RNF, RnfB subunit (COG2878; EC 7.2.1.2): PB01_RS12490 (WP_151700508.1, 420 aa)
  2 reduced [2Fe-2S]-[ferredoxin] + Na(+)(in) + NAD(+) + H(+) = 2 oxidized [2Fe-2S]-[ferredoxin] + Na(+)(out) + NADH
Not found in this genome: RnfA (COG4657), RnfC (COG4656), RnfD (COG4658), RnfE (COG4660), RnfG (COG4659)

Pathway or system: Na+-translocating Fd:NADH oxidoreductase.
